S-adenosyl-L-methionine biosynthesis in Aerococcus tenax

Class: Amino-acid biosynthesis. Proteins placed by automatic annotation (unreviewed entries).

Sub-pathway: S-adenosyl-L-methionine from L-methionine
Step 1 of 1: methionine adenosyltransferase (EC 2.5.1.6). Genes: metK (F6I34_02510, A0A5N1BSZ1)
  L-methionine + ATP + H2O = S-adenosyl-L-methionine + phosphate + diphosphate [RHEA:21080]
